# Bacterial secretion system - Sulfonitrofixus jiaomeiensis
KEGG pathway sji03070
Organism: Sulfonitrofixus jiaomeiensis (Prokaryotes > Bacteria > Campylobacterota > Sulfonitrofixus)
Genes are placed on KEGG's reference pathway by orthology. The organism may not use every step.
Only part of this genome's gene assignments is listed here.
Class: Environmental Information Processing > Membrane transport

Gram-negative bacteria secrete a wide range of proteins whose functions include biogenesis of organelles, such as pilli and flagella, nutrient acquisition, virulence, and efflux of drugs and other toxins. Six distinct secretion systems have been shown to mediate protein export through the inner and outer membranes of Gram-negative bacteria. These pathways are highly conserved throughout the Gram-negative bacterial species. In Gram-positive bacteria, secreted proteins are commonly translocated across the single membrane by the Sec pathway or the two-arginine (Tat) pathway.

Genes
secA (WCY20_07590): preprotein translocase subunit SecA [K03070; EC 7.4.2.8]
secE (WCY20_12055): preprotein translocase subunit SecE [K03073]
secF (WCY20_02510): preprotein translocase subunit SecF [K03074]
secG (WCY20_13930): preprotein translocase subunit SecG [K03075]
secY (WCY20_01670): preprotein translocase subunit SecY [K03076]
ffh (WCY20_11435): signal recognition particle subunit SRP54 [K03106; EC 3.6.5.4]
tatA (WCY20_11940): sec-independent protein translocase protein TatA [K03116]
tatB (WCY20_04120): sec-independent protein translocase protein TatB [K03117]
tatC (WCY20_04115): sec-independent protein translocase protein TatC [K03118]
yajC (WCY20_02500): preprotein translocase subunit YajC [K03210]
yidC (WCY20_04060): YidC/Oxa1 family membrane protein insertase [K03217]
WCY20_06275: TolC family protein [K12340]
